EMBL GEMs Clostridium lundense DSM 17049: Amino acids and related molecules
Organism: Clostridium lundense DSM 17049
11 reactions and 8 genes.
The model file names no subsystems; reactions are grouped by the subsystem or pathway that their identifiers have in BiGG, VMH, KEGG or MetaCyc, so a group may be only a fragment of its pathway.

1. Tetrahydrodipicolinate acetyltransferase (APATi), EC 2.3.1.-, 2.3.1.89
   Acetyl-CoA + H2O + 2,3,4,5-Tetrahydrodipicolinate => CoA + N Acetyl L 2 amino 6 oxopimelate  (cytosol)
   Genes: WP_034870099.1

2. Acetyl L L diaminopimelate aminotransferase (APTA1i)
   L-Glutamate + N Acetyl L 2 amino 6 oxopimelate => 2-Oxoglutarate + N6 Acetyl LL 2 6 diaminopimelate  (cytosol)
   Genes: WP_034870093.1

3. N6 acetyl LL 2 6 diaminoheptanedioate amidohydrolase (ADPDA)
   H2O + N6 Acetyl LL 2 6 diaminopimelate <=> LL-2,6-Diaminoheptanedioate + Acetate  (cytosol)

4. Gamma glutamyltransferase (GGTAe2), EC 3.4.19, 3.4.19.13
   Reduced glutathione + H2O <=> Cys-Gly + L-Glutamate  (extracellular space)
   Genes: WP_027623937.1

5. Imidazoleglycerol phosphate dehydratase (IGPDH_1), EC 4.2.1.19
   D-erythro-1-(Imidazol-4-yl)glycerol 3-phosphate + H+ => H2O + 3-(Imidazol-4-yl)-2-oxopropyl phosphate  (cytosol)
   Genes: WP_027626273.1

6. Histidinol phosphate transaminase (HSTPTr), EC 2.6.1.9
   L-Glutamate + 3-(Imidazol-4-yl)-2-oxopropyl phosphate => 2-Oxoglutarate + H+ + L-Histidinol phosphate  (cytosol)
   Genes: WP_027626272.1

7. Imidazolonepropionase (IZPN_1), EC 3.5.2, 3.5.2.7
   H2O + 4-Imidazolone-5-propanoate => N-Formimidoyl-L-glutamate  (cytosol)
   Genes: WP_027626830.1

8. Phosphoribosyl AMP cyclohydrolase (PRAMPC_1), EC 3.5.4.19
   H+ + H2O + 1-(5-Phosphoribosyl)-AMP => 1-(5-Phosphoribosyl)-5-[(5-phosphoribosylamino)methylideneamino]imidazole-4-carboxamide  (cytosol)
   Genes: WP_034869720.1

9. O succinylhomoserine lyase  methanethiol (SHSL3), EC 4.2.99.9
   O-Succinyl-L-homoserine + Methanethiol => H+ + L-Methionine + Succinate  (cytosol)

10. L methionine R oxide  H2O2 (METSR_R2)
   Hydrogen peroxide + L-Methionine => H2O + L methionine R oxide  (cytosol)
   Genes: WP_027624631.1

11. L methionine R oxide reductase  trdrd (METSR_R1)
   Reduced thioredoxin + L methionine R oxide => H2O + L-Methionine + Oxidized thioredoxin  (cytosol)
   Genes: WP_027624631.1